EMBL GEMs Pedobacter ruber DSM 24536: Fatty acid synthesis
Organism: Pedobacter ruber DSM 24536
4 reactions and 2 genes.
The model file names no subsystems; reactions are grouped by the subsystem or pathway that their identifiers have in BiGG, VMH, KEGG or MetaCyc, so a group may be only a fragment of its pathway.

1. Fatty acid biosynthesis (n-C20:0)
   3 H+ + Malonyl-[acyl-carrier protein] + 2 Nicotinamide adenine dinucleotide phosphate - reduced + Octadecanoyl-ACP (n-C18:0ACP) -> Acyl carrier protein + CO2 + H2O + 2 Nicotinamide adenine dinucleotide phosphate + Eicosanoyl-ACP (n-C20:0)  (cytosol)

2. B-ketoacyl synthetase (octadecanoate), EC 2.3.1.41
   Acetyl-CoA + 23 H+ + 8 Malonyl-CoA + 16 Nicotinamide adenine dinucleotide phosphate - reduced -> 8 CO2 + 9 Coenzyme A + 7 H2O + 16 Nicotinamide adenine dinucleotide phosphate + Octadecanoate (n-C18:0)  (cytosol)
   Genes: WP_090700041.1 and WP_090702813.1

3. B-ketoacyl synthetase (n-C18:1)
   Acetyl-CoA + 22 H+ + 8 Malonyl-CoA + 15 Nicotinamide adenine dinucleotide phosphate - reduced -> 8 CO2 + 9 Coenzyme A + 7 H2O + 15 Nicotinamide adenine dinucleotide phosphate + Octadecenoate (n-C18:1)  (cytosol)
   Genes: WP_090700041.1 and WP_090702813.1

4. B-ketoacyl synthetase (n-C16:1)
   Acetyl-CoA + 19 H+ + 7 Malonyl-CoA + 13 Nicotinamide adenine dinucleotide phosphate - reduced -> 7 CO2 + 8 Coenzyme A + 6 H2O + Hexadecenoate (n-C16:1) + 13 Nicotinamide adenine dinucleotide phosphate  (cytosol)
   Genes: WP_090700041.1 and WP_090702813.1

Genes: WP_090700041.1, WP_090702813.1